(3S)-linalool biosynthesis

Organism: Thellungiella parvula
Source: TparvulaCyc enzyme list, placed on PMN pathways by enzyme name (computationally predicted pathway/genome database)

Reaction steps:
1. prenyl diphosphate + 3-methylbut-3-en-1-yl diphosphate => geranyl diphosphate + diphosphate (EC 2.5.1.1; GPPSYN-RXN)
   enzyme: geranyl diphosphate synthase, encoded by TP3G18170, TP3G18180, TP3G18190, TP3G32110, TP4G02740, TP4G16900, TP7G17010, TP1G36400, TP7G34470, TP2G12470, TP3G12820
2. geranyl diphosphate + H2O => (3S)-linalool + diphosphate (EC 4.2.3.25; 4.2.3.25-RXN)
   no enzyme is linked to this step in the database

Genes (11): TP3G18170, TP3G18180, TP3G18190, TP3G32110, TP4G02740, TP4G16900, TP7G17010, TP1G36400, TP7G34470, TP2G12470, TP3G12820

Identifier: PWY-7141
Synonyms: (S)-linalool biosynthesis; S-(+)-linalool biosynthesis
Pathway class: Aroma Compound Biosynthesis; Linalool Biosynthesis
Linked pathways: prenyl diphosphate -> mevalonate pathway I
Expected taxonomic range: Eukaryota
Expected taxonomic range: Eukaryota
References: PMID 15031409, 17440821, 15668008, 21488169, 11848932, 7864636, 20675444

Summary (from the reference record of this pathway):
General Background Linalool (3,7-dimethyl-1,6-octadien-3-ol), also spelt linaloöl) is an acyclic monoterpene alcohol with a pleasant fragrance associated with a diverse array of plants [PMID 7522061]. It is found in lavender, bergamot, jasmine, basil, rosemary, sage, star-anise, cinnamon, clove, nutmeg, coriander, cardamom, ginger, black pepper and mandarin, and is one of the three terpene compounds principally responsible for Muscat aroma. Linalool is a primary compound in floral scent research. Both enantiomeric forms, (3R)-linalool and (3S)-linalool, occur in nature. Linalool is involved as an attractant in plant interactions with pollinators, herbivores and parasitoids. It has also been shown to be induced by artificial wounding and by jasmonic acid [PMID 17440821]. The de novo synthesis of linalool has been demonstrated in floral tissues [PMID 17440821], barks and roots. Junipers, dicots and monocots emit linalool along with other monoterpenoids. Even though fungi typically do not produce monoterpenes, the de novo synthesis of linalool was demonstrate in some fungi, including the wine yeast strain, Saccharomyces cerevisiae M522, in the absence of grape derived precursors [PMID 15668008]. Recently, it has been demonstrated that linalool is a potent precursor for an advanced biofuel. It can be chemically converted to 1-methyl-cyclopent-2-enol and isobutylene. Dehydration of the alcohol gives rise to methylcyclopentadiene dimers which can be converted into a high density fuel [PMID 21488169]. About this Pathway This pathway naturally occurs in the plant Clarkia breweri, which produces a variety of terpenoids, with (3S)-linalool being a predominant one. GPP synthase (GPPS) catalyzes the synthesis of the C10 monoterpene geranyl diphosphate (GPP) from the C5 compounds isopentenyl diphosphate and dimethylallyl diphosphate [PMID 11848932]. A cDNA encoding the small subunit of the enzyme was isolated from Clarkia breweri and shown to have 45% amino acid sequence identity to the Mentha x piperita GPPS small subunit (GPPS.SSU) [PMID 15031409]. When the Clarkia breweri small subunit was coexpressed with the large subunit of GPPS from Mentha x piperita, it demonstrated geranyl diphosphate synthase activity in vitro [PMID 15031409]. The gene encoding the large subunit of the enzyme has not yet been isolated from Clarkia breweri. (3S)-linalool is produced in a single step from geranylpyrophosphate (GPP) by the monomeric enzyme EC 4.2.3.25, S-linalool synthase (LIS) [PMID 7864636]. LIS activity is detected only in floral tissues of the plant. The pathway was engineered in Saccharomyces cerevisiae to promote the production of (3S)-linalool for commercial purposes. The HMG genes were mutated in Saccharomyces cerevisiae to increase flux through the mevalonate pathway, giving rise to a higher yield of the precursor geranyl diphosphate. The Clarkia breweri Lis gene was simultaneously introduced to produce (S)-linalool synthase which led to enhanced synthesis of (3S)-linalool in yeast [PMID 20675444].
